Methionine and cysteine metabolism in Escherichia coli ERR2221318
Subsystem of AGORA2 Escherichia coli ERR2221318, a genome-scale metabolic model of Escherichia coli ERR2221318, version 2.01. It holds 19 reactions and 18 genes.

reaction | equation | compartment | EC | gene rule | PMID
Methyltransferase | 5 Methyltetrahydropteroyltri L glutamate + S-Adenosyl-L-homocysteine + proton <-> S-Adenosyl-L-methionine + Tetrahydropteroyltri L glutamate | cytosol | 2.1.1.- | ERR2221318.contigs.RAST.CDS.1297 | -
S-adenosylhomocysteine nucleosidase reversible | S-Adenosyl-L-homocysteine + Water <-> Adenine + S-Ribosyl-L-homocysteine | cytosol | 3.2.2.9 | ERR2221318.contigs.RAST.CDS.2084 and ERR2221318.contigs.RAST.CDS.2084 | -
S-ribosylhomocysteine cleavage enzyme | S-Ribosyl-L-homocysteine -> 4,5-dihydroxy-2,3-pentanedione + L-homocysteine | cytosol | 4.4.1.21 | ERR2221318.contigs.RAST.CDS.311 | -
5-MethyltetrahydrofolateL-homocysteine S-methyltransferase | 5-Methyltetrahydrofolate + L-homocysteine <-> proton + L-methionine + 5,6,7,8-Tetrahydrofolate | cytosol | 2.1.1.13 | ERR2221318.contigs.RAST.CDS.681 | -
Methionine Adenosyltransferase | ATP + Water + L-methionine -> S-Adenosyl-L-methionine + hydrogenphosphate + Diphosphate | cytosol | 2.5.1.6 | ERR2221318.contigs.RAST.CDS.1200 or ERR2221318.contigs.RAST.CDS.1199 | -
L-methionine-S-oxide reductase, reversible | L-Methionine Sulfoxide + Reduced thioredoxin <-> Water + L-methionine + Oxidized thioredoxin | cytosol | 1.8.4.13, 1.8.4.14 | ERR2221318.contigs.RAST.CDS.2219 | -
cysteine synthase (Thiosulfate) | O-Acetyl-L-serine + Reduced thioredoxin + thiosulfate(2-) <-> Acetate + L-cysteine + proton + Sulfite + Oxidized thioredoxin | cytosol | 2.5.1.47 | ERR2221318.contigs.RAST.CDS.958 | -
Cysteine Desulfhydrase | L-cysteine + Water -> Hydrogen sulfide + Ammonium + Pyruvate | cytosol | 4.4.1.1 | ERR2221318.contigs.RAST.CDS.3125 | -
cysteine synthase | O-Acetyl-L-serine + Hydrogen sulfide -> Acetate + L-cysteine + proton | cytosol | 2.5.1.47 | ERR2221318.contigs.RAST.CDS.958 or ERR2221318.contigs.RAST.CDS.964 | -
O-Acetyl-L-homoserine succinate-lyase (adding cysteine) | O-Acetyl-L-homoserine + L-cysteine -> Acetate + L-cystathionine + proton | cytosol | 2.5.1.48 | ERR2221318.contigs.RAST.CDS.1396 | -
cystathionine b-lyase | L-cystathionine + Water -> L-homocysteine + Ammonium + Pyruvate | cytosol | 4.4.1.8 | ERR2221318.contigs.RAST.CDS.3125 | -
5 methyltetrahydropteroyltriglutamate homocysteine S methyltransferase | 5 Methyltetrahydropteroyltri L glutamate + L-homocysteine -> L-methionine + Tetrahydropteroyltri L glutamate | cytosol | 2.1.1.14 | ERR2221318.contigs.RAST.CDS.1297 | -
O-succinylhomoserine lyase reversible | L-cysteine + O-Succinyl-L-homoserine <-> L-cystathionine + proton + Succinate | cytosol | 4.2.99.9 | ERR2221318.contigs.RAST.CDS.1396 | -
O-succinylhomoserine lyase (elimination), reversible | Water + O-Succinyl-L-homoserine <-> 2-Oxobutanoate + proton + Ammonium + Succinate | cytosol | 4.2.99.9 | ERR2221318.contigs.RAST.CDS.1396 | -
homoserine O-succinyltransferase | L-homoserine + Succinyl-CoA -> Coenzyme A + O-Succinyl-L-homoserine | cytosol | 2.3.1.46 | ERR2221318.contigs.RAST.CDS.686 | -
RE3009C | Phosphoadenosine phosphosulfate + Reduced thioredoxin -> 2 proton + adenosine 3,5-bismonophosphate(4-) + Sulfite + Oxidized thioredoxin | cytosol | - | ERR2221318.contigs.RAST.CDS.4886 and unknown gene | -
Serine acetyltransferase (EC 2.3.1.30) | Acetyl-CoA + L-serine -> O-Acetyl-L-serine + Coenzyme A | cytosol | 2.3.1.30 | ERR2221318.contigs.RAST.CDS.2787 | -
2-keto-4-methylthiobutyrate transamination | 2-keto-4-methylthiobutyrate + L-glutamate -> 2-Oxoglutarate + L-methionine | cytosol | 2.6.1.5, 2.6.1.57 | ERR2221318.contigs.RAST.CDS.4043 | -
L-Serine Ammonia-Lyase Ec:4.3.1.17 | L-serine -> Ammonium + Pyruvate | cytosol | 4.3.1.17 | (ERR2221318.contigs.RAST.CDS.4634 or ERR2221318.contigs.RAST.CDS.4932 or ERR2221318.contigs.RAST.CDS.2999) and (ERR2221318.contigs.RAST.CDS.4932 or ERR2221318.contigs.RAST.CDS.2999 or ERR2221318.contigs.RAST.CDS.4634) | -